Protoporphyrin-IX biosynthesis in Crucibulum laeve

Class: Porphyrin-containing compound metabolism. Proteins placed by automatic annotation (unreviewed entries).

Sub-pathway: 5-aminolevulinate from glycine
Step 1 of 1: 5-aminolevulinate synthase (EC 2.3.1.37). Genes: BDQ12DRAFT_674564 (A0A5C3MGZ1)
  succinyl-CoA + glycine + H(+) = 5-aminolevulinate + CO2 + CoA [RHEA:12921]

Sub-pathway: coproporphyrinogen-III from 5-aminolevulinate
Step 1 of 4: porphobilinogen synthase (EC 4.2.1.24). Genes: BDQ12DRAFT_641849 (A0A5C3MHK0)
  2 5-aminolevulinate = porphobilinogen + 2 H2O + H(+) [RHEA:24064]
Step 4 of 4: uroporphyrinogen decarboxylase (EC 4.1.1.37). Genes: BDQ12DRAFT_642738 (A0A5C3MDJ9)
  uroporphyrinogen III + 4 H(+) = coproporphyrinogen III + 4 CO2 [RHEA:19865]

Sub-pathway: protoporphyrin-IX from protoporphyrinogen-IX
Step 1 of 1: protoporphyrinogen oxidase (EC 1.3.3.4). Genes: BDQ12DRAFT_124232 (A0A5C3M217)
  protoporphyrinogen IX + 3 O2 = protoporphyrin IX + 3 H2O2 [RHEA:25576]

Not placed at a step:
Other members. Genes: BDQ12DRAFT_652555 (A0A5C3LXW1), BDQ12DRAFT_681928 (A0A5C3M564)
